Pathway: Pentose and glucuronate interconversions - Rhizobium lusitanum
KEGG pathway rls00040
Organism: Rhizobium lusitanum (Prokaryotes > Bacteria > Alphaproteobacteria > Rhizobium)
Genes are placed on KEGG's reference pathway by orthology. The organism may not use every step.
Class: Metabolism > Carbohydrate metabolism

[Reactions]
UDP-glucose <=> UDP-glucuronate. UDP-glucose + H2O + 2 NAD+ <=> UDP-glucuronate + 2 NADH + 2 H+ (R00286, EC 1.1.1.22). Catalysed by UDPglucose 6-dehydrogenase: HB780_20415.
Xylitol <=> D-Xylulose. Xylitol + NAD+ <=> D-Xylulose + NADH + H+ (R01896, EC 1.1.1.9). Catalysed by D-xylulose reductase: HB780_08640.
D-Xylulose <=> D-Xylulose 5-phosphate. ATP + D-Xylulose <=> ADP + D-Xylulose 5-phosphate (R01639, EC 2.7.1.17). Catalysed by xylulokinase: xylB (HB780_22190).
D-Glucose 1-phosphate => UDP-glucose. UTP + D-Glucose 1-phosphate <=> Diphosphate + UDP-glucose (R00289, EC 2.7.7.9). Catalysed by UTP--glucose-1-phosphate uridylyltransferase: HB780_05060, galU (HB780_21660).
D-Fructuronate <=> D-Mannonate. D-Mannonate + NAD+ <=> D-Fructuronate + NADH + H+ (R02454, EC 1.1.1.57). Catalysed by fructuronate reductase: HB780_08030.
D-Mannonate <=> 2-Dehydro-3-deoxy-D-gluconate. D-Mannonate <=> 2-Dehydro-3-deoxy-D-gluconate + H2O (R05606, EC 4.2.1.8). Catalysed by mannonate dehydratase: HB780_04565, uxuA (HB780_08035), uxuA (HB780_08975).
D-Tagaturonate => D-Altronate. D-Altronate + NAD+ <=> D-Tagaturonate + NADH + H+ (R02555, EC 1.1.1.58). Catalysed by tagaturonate reductase: HB780_09205.
L-Gulonate <=> D-Fructuronate. L-Gulonate + NAD+ <=> D-Fructuronate + NADH + H+ (R10848, EC 1.1.1.380). Catalysed by L-gulonate 5-dehydrogenase: HB780_08025.
3-Dehydro-L-gulonate => 3-Dehydro-L-gulonate 6-phosphate. 3-Dehydro-L-gulonate + ATP <=> 3-Dehydro-L-gulonate 6-phosphate + ADP (R07127, EC 2.7.1.53). Catalysed by L-xylulokinase: HB780_03545, HB780_12320.
L-Xylulose <=> L-Xylulose 5-phosphate. ATP + L-Xylulose <=> ADP + L-Xylulose 5-phosphate (R01901, EC 2.7.1.53). Catalysed by L-xylulokinase: HB780_03545, HB780_12320.
L-Xylulose <=> L-Lyxose (R01906, EC 5.3.1.-). Catalysed by L-rhamnose isomerase / sugar isomerase: rhaI (HB780_08765).
D-Xylonate <=> 2-Dehydro-3-deoxy-D-xylonate. D-Xylonate <=> 2-Dehydro-3-deoxy-D-xylonate + H2O (R02429, EC 4.2.1.82). Catalysed by xylonate dehydratase: HB780_20575.
2,5-Dioxopentanoate => 2-Oxoglutarate. 2,5-Dioxopentanoate + NADP+ + H2O <=> 2-Oxoglutarate + NADPH + H+ (R00264, EC 1.2.1.26). Catalysed by 2,5-dioxopentanoate dehydrogenase: HB780_22805.
2,5-Dioxopentanoate => 2-Oxoglutarate. 2,5-Dioxopentanoate + NAD+ + H2O <=> 2-Oxoglutarate + NADH + H+ (R11768, EC 1.2.1.-). Catalysed by alpha-ketoglutaric semialdehyde dehydrogenase: HB780_19725.
D-Xylose <=> D-Xylulose (R01432, EC 5.3.1.5). Catalysed by xylose isomerase: HB780_03220, xylA (HB780_22185).
D-Xylulose <=> D-Lyxose (R01898, EC 5.3.1.15). Catalysed by D-lyxose ketol-isomerase: HB780_11285.
D-Ribulose 5-phosphate <=> D-Xylulose 5-phosphate (R01529, EC 5.1.3.1). Catalysed by ribulose-phosphate 3-epimerase: HB780_04815, HB780_16405.
D-Ribulose <=> D-Ribulose 5-phosphate. ATP + D-Ribulose <=> ADP + D-Ribulose 5-phosphate (R01526, EC 2.7.1.47). Catalysed by D-ribulokinase: HB780_04760.
D-Ribulose 1-phosphate <=> Glycerone phosphate + Glycolaldehyde (R12696, EC 4.1.2.17). Catalysed by L-fuculose-phosphate aldolase: HB780_02100.
Ribitol <=> D-Ribulose. Ribitol + NAD+ <=> D-Ribulose + NADH + H+ (R01895, EC 1.1.1.56). Catalysed by ribitol 2-dehydrogenase: HB780_04755.
